Membrane Lipid Metabolism in Flavobacterium ummariense DS 12
Subsystem of EMBL GEMs Flavobacterium ummariense DS 12, a genome-scale metabolic model of Flavobacterium ummariense DS 12. It holds 42 reactions and 27 genes.
The model file names no subsystems; reactions are grouped by the subsystem or pathway that their identifiers have in BiGG, VMH, KEGG or MetaCyc, so a group may be only a fragment of its pathway.

1. Acetyl-CoA C-acyltransferase (decanoyl-CoA) (r) (ACACT5r), EC 2.3.1.9
   3-Oxododecanoyl-CoA + CoA => Acetyl-CoA + Decanoyl-CoA (n-C10:0CoA)  (cytosol)
   Genes: WP_091526171.1

2. Acetyl-CoA C-acetyltransferase (ACACT1r), EC 2.3.1.9
   2 Acetyl-CoA <=> Acetoacetyl-CoA + CoA  (cytosol)
   Genes: WP_091525004.1 or WP_091526060.1 or WP_091526171.1

3. 3-hydroxyacyl-CoA dehydrogenase (acetoacetyl-CoA) (HACD1), EC 1.1.1.35
   Acetoacetyl-CoA + H+ + NADH <=> (S)-3-Hydroxybutanoyl-CoA + NAD+  (cytosol)
   Genes: WP_091519071.1

4. 3-hydroxyacyl-CoA dehydratase (3-hydroxybutanoyl-CoA) (ECOAH1), EC 4.2.1.55
   (S)-3-Hydroxybutanoyl-CoA <=> Crotonoyl-CoA + H2O  (cytosol)
   Genes: WP_091517717.1 or WP_091524820.1

5. Acyl-CoA dehydrogenase (butanoyl-CoA) (ACOAD1f), EC 1.3.99.3
   Butanoyl-CoA + FAD <=> Crotonoyl-CoA + FADH2  (cytosol)
   Genes: WP_091521888.1

6. Acetyl-CoA C-acyltransferase (butanoyl-CoA) (r) (ACACT2r), EC 2.3.1.9
   Acetyl-CoA + Butanoyl-CoA <=> 3-Oxohexanoyl-CoA + CoA  (cytosol)
   Genes: WP_091526171.1

7. 3-hydroxyacyl-CoA dehydrogenase (3-oxohexanoyl-CoA) (HACD2), EC 1.1.1.35
   3-Oxohexanoyl-CoA + H+ + NADH <=> (S)-3-Hydroxyhexanoyl-CoA + NAD+  (cytosol)
   Genes: WP_091519071.1 or WP_091526175.1

8. 3-hydroxyacyl-CoA dehydratase (3-hydroxyhexanoyl-CoA) (ECOAH2), EC 4.2.1.74
   (S)-3-Hydroxyhexanoyl-CoA <=> H2O + Trans-Hex-2-enoyl-CoA  (cytosol)
   Genes: WP_091517717.1 or WP_091524820.1

9. Acyl-CoA dehydrogenase (hexanoyl-CoA) (ACOAD2f), EC 1.3.99.3
   FAD + Hexanoyl-CoA (n-C6:0CoA) <=> FADH2 + Trans-Hex-2-enoyl-CoA  (cytosol)
   Genes: WP_091521888.1

10. Acetyl-CoA C-acyltransferase (hexanoyl-CoA) (r) (ACACT3r), EC 2.3.1.9
   Acetyl-CoA + Hexanoyl-CoA (n-C6:0CoA) <=> 3-Oxooctanoyl-CoA + CoA  (cytosol)
   Genes: WP_091526171.1

11. 3-hydroxyacyl-CoA dehydrogenase (3-oxooctanoyl-CoA) (HACD3), EC 1.1.1.35
   3-Oxooctanoyl-CoA + H+ + NADH <=> (S)-3-Hydroxyoctanoyl-CoA + NAD+  (cytosol)
   Genes: WP_091519071.1 or WP_091526175.1

12. 3-hydroxyacyl-CoA dehydratase (3-hydroxyoctanoyl-CoA) (ECOAH3), EC 4.2.1.74
   (S)-3-Hydroxyoctanoyl-CoA <=> H2O + Trans-Oct-2-enoyl-CoA  (cytosol)
   Genes: WP_091517717.1 or WP_091524820.1

13. Acyl-CoA dehydrogenase (octanoyl-CoA) (ACOAD3f), EC 1.3.99.3
   FAD + Octanoyl-CoA (n-C8:0CoA) <=> FADH2 + Trans-Oct-2-enoyl-CoA  (cytosol)
   Genes: WP_091521888.1

14. Acetyl-CoA C-acyltransferase (octanoyl-CoA) (r) (ACACT4r), EC 2.3.1.9
   Acetyl-CoA + Octanoyl-CoA (n-C8:0CoA) <=> 3-Oxodecanoyl-CoA + CoA  (cytosol)
   Genes: WP_091526171.1

15. 3-hydroxyacyl-CoA dehydrogenase (3-oxodecanoyl-CoA) (HACD4), EC 1.1.1.35
   3-Oxodecanoyl-CoA + H+ + NADH <=> (S)-3-Hydroxydecanoyl-CoA + NAD+  (cytosol)
   Genes: WP_091519071.1 or WP_091526175.1

16. 3-hydroxyacyl-CoA dehydratase (3-hydroxydecanoyl-CoA) (ECOAH4), EC 4.2.1.74
   (S)-3-Hydroxydecanoyl-CoA <=> Trans-Dec-2-enoyl-CoA + H2O  (cytosol)
   Genes: WP_091517717.1 or WP_091524820.1

17. Acyl-CoA dehydrogenase (decanoyl-CoA) (ACOAD4f), EC 1.3.99.3
   Decanoyl-CoA (n-C10:0CoA) + FAD <=> Trans-Dec-2-enoyl-CoA + FADH2  (cytosol)
   Genes: WP_091521888.1

18. Acetyl-CoA C-acyltransferase (dodecanoyl-CoA) (r) (ACACT6r), EC 2.3.1.9
   Acetyl-CoA + Dodecanoyl-CoA (n-C12:0CoA) <=> 3-Oxotetradecanoyl-CoA + CoA  (cytosol)
   Genes: WP_091526171.1

19. 3-hydroxyacyl-CoA dehydrogenase (3-oxotetradecanoyl-CoA) (HACD6), EC 1.1.1.35
   3-Oxotetradecanoyl-CoA + H+ + NADH <=> (S)-3-Hydroxytetradecanoyl-CoA + NAD+  (cytosol)
   Genes: WP_091519071.1 or WP_091526175.1

20. 3-hydroxyacyl-CoA dehydratase (3-hydroxytetradecanoyl-CoA) (ECOAH6), EC 4.2.1.74
   (S)-3-Hydroxytetradecanoyl-CoA <=> H2O + Trans-Tetradec-2-enoyl-CoA  (cytosol)
   Genes: WP_091517717.1 or WP_091524820.1

21. Acyl-CoA dehydrogenase (tetradecanoyl-CoA) (ACOAD6f), EC 1.3.99.3
   FAD + Tetradecanoyl-CoA (n-C14:0CoA) <=> FADH2 + Trans-Tetradec-2-enoyl-CoA  (cytosol)
   Genes: WP_091521888.1

22. 3-cis-2-trans-enoyl-CoA isomerase (CTECOAI6), EC 5.3.3.8
   Tetradecenoyl-CoA (n-C14:1CoA) <=> Trans-Tetradec-2-enoyl-CoA  (cytosol)
   Genes: WP_091517717.1 or WP_091524820.1

23. Acetyl-CoA C-acyltransferase (tetradecanoyl-CoA) (r) (ACACT7r), EC 2.3.1.9
   Acetyl-CoA + Tetradecanoyl-CoA (n-C14:0CoA) <=> 3-Oxohexadecanoyl-CoA + CoA  (cytosol)
   Genes: WP_091526171.1

24. 3-hydroxyacyl-CoA dehydrogenase (3-oxohexadecanoyl-CoA) (HACD7), EC 1.1.1.35
   3-Oxohexadecanoyl-CoA + H+ + NADH <=> (S)-3-Hydroxyhexadecanoyl-CoA + NAD+  (cytosol)
   Genes: WP_091519071.1 or WP_091526175.1

25. 3-hydroxyacyl-CoA dehydratase (3-hydroxyhexadecanoyl-CoA) (ECOAH7), EC 4.2.1.74
   (S)-3-Hydroxyhexadecanoyl-CoA <=> H2O + Trans-Hexadec-2-enoyl-CoA  (cytosol)
   Genes: WP_091517717.1 or WP_091524820.1

26. Acyl-CoA dehydrogenase (hexadecanoyl-CoA) (ACOAD7f), EC 1.3.99.3
   FAD + Palmitoyl-CoA (n-C16:0CoA) <=> FADH2 + Trans-Hexadec-2-enoyl-CoA  (cytosol)
   Genes: WP_091521888.1

27. 3-cis-2-trans-enoyl-CoA isomerase (CTECOAI7), EC 5.3.3.8
   Hexadecenoyl-CoA (n-C16:1CoA) <=> Trans-Hexadec-2-enoyl-CoA  (cytosol)
   Genes: WP_091517717.1 or WP_091524820.1

28. Acetyl-CoA acyltransferase (hexadecanoyl-CoA), (r) (ACACT8r)
   3-Oxooctadecanoyl-CoA + CoA <=> Acetyl-CoA + Palmitoyl-CoA (n-C16:0CoA)  (cytosol)

29. Acetyl-CoA carboxylase (ACCOAC), EC 6.4.1.2
   Acetyl-CoA + ATP + Bicarbonate => ADP + H+ + Malonyl-CoA + Phosphate  (cytosol)
   Genes: (WP_091518616.1 and WP_091518620.1) or (WP_091519247.1 and WP_091521858.1 and WP_091522473.1 and WP_091522477.1) or (WP_091519247.1 and WP_091521858.1 and WP_091522477.1 and WP_091525419.1)

30. Malonyl-CoA-ACP transacylase (MCOATA), EC 2.3.1.86
   Acyl carrier protein + Malonyl-CoA <=> CoA + Malonyl-[acyl-carrier protein]  (cytosol)
   Genes: WP_091523040.1

31. Beta-ketoacyl-ACP synthase (KAS14), EC 2.3.1.86
   Acetyl-ACP + H+ + Malonyl-[acyl-carrier protein] => Acyl carrier protein + Acetoacetyl-ACP + CO2  (cytosol)
   Genes: WP_091518135.1 or WP_091518174.1 or WP_091522480.1 or WP_091526413.1 or (WP_091523282.1 and WP_091526413.1)

32. Acetyl-CoA ACP transacylase (ACOATA), EC 2.3.1.86
   Acyl carrier protein + Acetyl-CoA <=> Acetyl-ACP + CoA  (cytosol)
   Genes: WP_091518135.1 or WP_091522480.1 or WP_091523282.1 or WP_091525715.1 or WP_091526413.1 or (WP_007137004.1 and WP_091525715.1)

33. Beta-ketoacyl-ACP synthase (2) (KAS15), EC 2.3.1.180
   Acetyl-CoA + H+ + Malonyl-[acyl-carrier protein] => Acetoacetyl-ACP + CO2 + CoA  (cytosol)
   Genes: WP_091518165.1 or WP_091522480.1 or WP_091525715.1 or WP_091526413.1 or (WP_091523282.1 and WP_091526413.1)

34. 3-hydroxy-myristoyl-ACP synthesis (KAS16)
   Dodecanoyl-ACP (n-C12:0ACP) + 2 H+ + Malonyl-[acyl-carrier protein] + NADPH => (R)-3-Hydroxytetradecanoyl-[acyl-carrier protein] + Acyl carrier protein + CO2 + NADP+  (cytosol)
   Genes: (WP_091518135.1 and WP_091524319.1) or (WP_091524319.1 and WP_091526413.1) or (WP_091523282.1 and WP_091523827.1 and WP_091526413.1) or (WP_091523282.1 and WP_091526289.1 and WP_091526413.1)

35. Malonyl-ACP decarboxylase (MACPD), EC 4.1.1.87
   H+ + Malonyl-[acyl-carrier protein] => Acetyl-ACP + CO2  (cytosol)
   Genes: WP_091518135.1 or WP_091522480.1 or WP_091526413.1

36. Acyl-CoA dehydrogenase (dodecanoyl-CoA) (ACOAD5f), EC 1.3.99.3
   Dodecanoyl-CoA (n-C12:0CoA) + FAD => Trans-Dodec-2-enoyl-CoA + FADH2  (cytosol)
   Genes: WP_091521888.1

37. 3-hydroxyacyl-CoA dehydratase (3-hydroxydodecanoyl-CoA) (ECOAH5), EC 4.2.1.74
   (S)-3-Hydroxydodecanoyl-CoA <=> Trans-Dodec-2-enoyl-CoA + H2O  (cytosol)
   Genes: WP_091517717.1 or WP_091524820.1

38. Acyl-CoA dehydrogenase (octadecanoyl-CoA) (ACOAD8f)
   FAD + Stearoyl-CoA (n-C18:0CoA) <=> FADH2 + Trans-Octadec-2-enoyl-CoA  (cytosol)
   Genes: WP_091521888.1

39. 3-cis-2-trans-enoyl-CoA isomerase (CTECOAI8), EC 5.3.3.8
   Octadecenoyl-CoA (n-C18:1CoA) <=> Trans-Octadec-2-enoyl-CoA  (cytosol)
   Genes: WP_091517717.1 or WP_091524820.1

40. 3-hydroxyacyl-CoA dehydratase (3-hydroxyoctadecanoyl-CoA) (ECOAH8), EC 4.2.1.134
   (S)-3-Hydroxyoctadecanoyl-CoA <=> H2O + Trans-Octadec-2-enoyl-CoA  (cytosol)
   Genes: WP_091517717.1 or WP_091524820.1

41. 3-hydroxyacyl-CoA dehydrogenase (3-oxododecanoyl-CoA) (HACD5), EC 1.1.1.35
   3-Oxododecanoyl-CoA + H+ + NADH <=> (S)-3-Hydroxydodecanoyl-CoA + NAD+  (cytosol)
   Genes: WP_091519071.1 or WP_091526175.1

42. 3-hydroxyacyl-CoA dehydrogenase (3-oxooctadecanoyl-CoA), peroxisomal (HACD8), EC 1.1.1.35
   3-Oxooctadecanoyl-CoA + H+ + NADH <=> (S)-3-Hydroxyoctadecanoyl-CoA + NAD+  (cytosol)
   Genes: WP_091519071.1